Organism: Mus musculus (translated from human by orthology)
Evidence: text mining, prediction, high-throughput screens or automatic expansion of pathway diagrams; not curated as such by hand

Text-mined or predicted regulation:
Transcription factors without a cited paper, each regulates transcription of [this gene product]: Arid2, Arid3a, Bach2, Bcl11a, Bcl6, Cebpd, Creb1, Crem, E2f1, E2f6, E2f7, Elf1, Elk4, Etv1, Foxp2, Gabpa, Hbp1, Hhex, Hmgn3, Irf1, Irf2, Kdm5b, Klf1, Klf13, Maz, Mxi1, Mycn, Neurod1, Nfe2, Nfe2l2, Nfkb1, Nr1h2, Nr2f2, Nr2f6, Nrf1, Pax5, Pax6, Smad1, Sox13, Sp4, Srebf2, Srf, Tbp, Tcf12, Tcf7l2, Tfap4, Tgif2, Thap1, Zbtb33, Zeb1, Zfp384, Zfx, Zhx1, Zhx2, Zkscan1, Znf740 [ReMap, DoRothEA confidence D]; Bach1, Etv4 [HOCOMOCO, ReMap, DoRothEA confidence C]; Cebpa, Esr1, Fos, Foxa1, Mitf, Stat1, Vdr [PAZAR, DoRothEA confidence D]; Ctcf, Tfap2c [ENCODE-proximal, PAZAR, DoRothEA confidence D]; E2f4, Egr1, Ets1 [PAZAR, ReMap, DoRothEA confidence B]; Ep300, Esrra, Zbtb7a [ENCODE-proximal]; Fosl2, Jund, Relb [ARACNe-GTEx, ReMap, DoRothEA confidence C]; Hnf4a [ENCODE-proximal, PAZAR, ReMap, DoRothEA confidence B]; Hnf4g, Rxra [ENCODE-proximal, ReMap, DoRothEA confidence D]; Klf5, Sp1 [JASPAR, ReMap, DoRothEA confidence C]

Target: Midn
Identifier: Q3TPJ7
Protein name: Midnolin